Glycine biosynthesis in Flavobacterium limicola

Class: Amino-acid biosynthesis. Proteins placed by automatic annotation (unreviewed entries).

Sub-pathway: glycine from L-serine
Step 1 of 1: glycine hydroxymethyltransferase (EC 2.1.2.1). Genes: glyA (BC952_1729, A0A495S263)
  (6R)-5,10-methylene-5,6,7,8-tetrahydrofolate + glycine + H2O = (6S)-5,6,7,8-tetrahydrofolate + L-serine [RHEA:15481]
